Methylglyoxal Metabolism in Algibacter pectinivorans DSM 25730
Subsystem of EMBL GEMs Algibacter pectinivorans DSM 25730, a genome-scale metabolic model of Algibacter pectinivorans DSM 25730. It holds 3 reactions and 2 genes.
The model file names no subsystems; reactions are grouped by the subsystem or pathway that their identifiers have in BiGG, VMH, KEGG or MetaCyc, so a group may be only a fragment of its pathway.

- H2O + (R)-S-Lactoylglutathione => Reduced glutathione + H+ + D-Lactate in the cytosol. Hydroxyacylglutathione hydrolase (EC 3.1.2.6), encoded by WP_092852867.1.
- Dihydroxyacetone phosphate => Methylglyoxal + Phosphate in the cytosol. Methylglyoxal synthase (EC 4.2.3.3), spontaneous (no gene).
- H+ + Methylglyoxal + NADPH => Acetol + NADP+ in the cytosol. Aldose reductase (methylglyoxal) (EC 1.1.1.-), encoded by WP_092853679.1.